Entner-Doudoroff pathway in Actibacterium lipolyticum

Class: Carbohydrate metabolism. Proteins placed by automatic annotation (unreviewed entries).

Member: phosphogluconate dehydratase (EC 4.2.1.12). Genes: edd (COL8621_01321, A0A238JUY7)
  6-phospho-D-gluconate = 2-dehydro-3-deoxy-6-phospho-D-gluconate + H2O [RHEA:17277]
